Pyridoxine 5'-phosphate biosynthesis in Buteo japonicus

Class: Cofactor biosynthesis. Proteins placed by automatic annotation (unreviewed entries).

Sub-pathway: pyridoxine 5'-phosphate from D-erythrose 4-phosphate
Step 3 of 5: phosphoserine transaminase (EC 2.6.1.52). Genes: ENSBJAG00000015816.1 (A0A8C0BZW7)
  O-phospho-L-serine + 2-oxoglutarate = 3-phosphooxypyruvate + L-glutamate [RHEA:14329]
